Cellular respiration > oxidative phosphorylation > cytochrome c reductase complex > component QCR9
Lotus japonicus, MapMan bin assignment (PLAZA 5.0)

Identifier: 2.4.3.8
Parent bin: Cellular respiration > oxidative phosphorylation > cytochrome c reductase complex

Genes assigned to this bin (1):
- Lj6g0015332
